RNA processing > messenger ribonucleoprotein particle (mRNP) > mRNP export > TREX/THO mRNP trafficking complex > THO subcomplex > THOC7 component
Galdieria sulphuraria, MapMan bin assignment (Mercator4 X4, Ensembl Plants 39)

Identifier: 16.9.1.1.1.6
Parent bin: RNA processing > messenger ribonucleoprotein particle (mRNP) > mRNP export > TREX/THO mRNP trafficking complex > THO subcomplex

Genes assigned to this bin (1):
- Gasu_02830 (methyltransferase)
